Molybdopterin biosynthesis in Oxynema acuminatum PCC 6304

Class: Cofactor biosynthesis. Proteins placed by automatic annotation (unreviewed entries).

Member: molybdopterin molybdotransferase (EC 2.10.1.1). Genes: Oscil6304_4656 (K9TQ82)
  adenylyl-molybdopterin + molybdate = Mo-molybdopterin + AMP + H(+) [RHEA:35047]
Member: GTP 3',8-cyclase (EC 4.1.99.22). Genes: moaA (Oscil6304_2525, K9TIA7)
  GTP + AH2 + S-adenosyl-L-methionine = (8S)-3',8-cyclo-7,8-dihydroguanosine 5'-triphosphate + 5'-deoxyadenosine + L-methionine + A + H(+) [RHEA:49576]
Member: cyclic pyranopterin monophosphate synthase (EC 4.6.1.17). Genes: moaC (Oscil6304_2985, K9TK99)
  (8S)-3',8-cyclo-7,8-dihydroguanosine 5'-triphosphate = cyclic pyranopterin phosphate + diphosphate [RHEA:49580]
Other members. Genes: Oscil6304_0700 (K9TEJ4), Oscil6304_5138 (K9TQ11)
